AGORA2 Roseburia hominis ERR1022292: Aminosugar metabolism
Organism: Roseburia hominis ERR1022292
13 reactions and 35 genes.

- N-acetyl-D-glucosamine 6-phosphate(2-) + H2O -> Acetate + D-Glucosamine 6-phosphate in the cytosol. N-Acetylglucosamine-6-Phosphate Deacetylase (EC 3.5.1.25), encoded by ERR1022292.contigs.RAST.CDS.3206 or ERR1022292.contigs.RAST.CDS.4238. Rhea 22939; KEGG R02059; MetaNetX MNXR95528.
- D-Glucosamine 6-phosphate + H2O -> D-Fructose 6-phosphate + Ammonium in the cytosol. Glucosamine-6-Phosphate Deaminase (EC 3.5.99.6), encoded by ERR1022292.contigs.RAST.CDS.5174 or ERR1022292.contigs.RAST.CDS.2185 or ERR1022292.contigs.RAST.CDS.4237 or ERR1022292.contigs.RAST.CDS.1764. Rhea 12175; KEGG R00765; MetaNetX MNXR99905.
- D-Fructose 6-phosphate + L-glutamine -> D-Glucosamine 6-phosphate + L-glutamate in the cytosol. Glutamine-Fructose-6-Phosphate Transaminase (EC 2.6.1.16), encoded by ERR1022292.contigs.RAST.CDS.4395 or ERR1022292.contigs.RAST.CDS.1497 or ERR1022292.contigs.RAST.CDS.1565. MetaNetX MNXR100107.
- N,N-diacetylchitobiose + H2O <-> 2 N-acetyl-D-glucosamine in the cytosol. Hexosaminidase (EC 3.2.1.52), encoded by ERR1022292.contigs.RAST.CDS.222 or ERR1022292.contigs.RAST.CDS.3046 or ERR1022292.contigs.RAST.CDS.4437 or ERR1022292.contigs.RAST.CDS.2443 or ERR1022292.contigs.RAST.CDS.388 or ERR1022292.contigs.RAST.CDS.223 or ERR1022292.contigs.RAST.CDS.2202. MetaNetX MNXR5635.
- N-acetyl-D-glucosamine <-> N-acetyl-D-mannosamine in the cytosol. N-Acetylglucosamine 2-Epimerase (EC 5.1.3.8), encoded by ERR1022292.contigs.RAST.CDS.2196. KEGG R01207; MetaNetX MNXR95247.
- N-acetyl-D-mannosamine + H2O + Phosphoenolpyruvate -> N-acetylneuraminate + phosphate in the cytosol. N-acetylneuraminate synthase (EC 2.5.1.56, 4.1.3.19), encoded by ERR1022292.contigs.RAST.CDS.3127. MetaNetX MNXR26433.
- N-acetylneuraminate + CTP -> CMP-N-acetyl-beta-neuraminate(2-) + Diphosphate in the cytosol. CMP Sialic Acid Synthase (EC 2.7.7.43), encoded by ERR1022292.contigs.RAST.CDS.2215 or ERR1022292.contigs.RAST.CDS.3121. MetaNetX MNXR68555.
- N-Acetyl-D-glucosamine 1-phosphate + H+ + UTP -> Diphosphate + UDP-N-acetyl-alpha-D-glucosamine(2-) in the cytosol. UDP-N-Acetylglucosamine Diphosphorylase (EC 2.7.7.23), encoded by ((ERR1022292.contigs.RAST.CDS.4572 or ERR1022292.contigs.RAST.CDS.2299) and (ERR1022292.contigs.RAST.CDS.2299 or ERR1022292.contigs.RAST.CDS.5036 or ERR1022292.contigs.RAST.CDS.4572)) or ERR1022292.contigs.RAST.CDS.5637. MetaNetX MNXR105033.
- UDP-N-acetyl-alpha-D-glucosamine(2-) <-> UDP-N-acetyl-D-mannosamine in the cytosol. UDP-N-acetylglucosamine 2-epimerase (EC 5.1.3.14), no gene assigned. MetaNetX MNXR55976.
- UDP-N-acetyl-D-mannosamine + Undecaprenyl diphospho N-acetyl-glucosamine <-> N-Acetyl-beta-D-mannosaminyl-1,4-N-acetyl-D- glucosaminyldiphosphoundecaprenol + H+ + UDP in the cytosol. beta-1,4-N-acetylmannosaminyltransferase (EC 2.4.1.187), encoded by ERR1022292.contigs.RAST.CDS.2848. MetaNetX MNXR71097.
- UDP-N-acetyl-alpha-D-glucosamine(2-) <-> UDP-N-acetyl-D-galactosamine(2-) in the cytosol. UDP-N-Acetylglucosamine 4-Epimerase (EC 5.1.3.7), encoded by ERR1022292.contigs.RAST.CDS.5027 or ERR1022292.contigs.RAST.CDS.3334 or ERR1022292.contigs.RAST.CDS.55 or ERR1022292.contigs.RAST.CDS.5079. MetaNetX MNXR55978.
- Phosphoenolpyruvate + UDP-N-acetyl-alpha-D-glucosamine(2-) <-> phosphate + UDP-N-acetyl-3-O-(1-carboxyvinyl)-D-glucosamine in the cytosol. UDP-N-acetylglucosamine 1-carboxyvinyltransferase (EC 2.5.1.7), encoded by ERR1022292.contigs.RAST.CDS.1907 or ERR1022292.contigs.RAST.CDS.4913. MetaNetX MNXR55980.
- UDP-D-galactose(2-) -> UDP-D-galacto-1,4-furanose in the cytosol. UDPgalactopyranose mutase (EC 5.4.99.9), encoded by ERR1022292.contigs.RAST.CDS.2821 or ERR1022292.contigs.RAST.CDS.46 or ERR1022292.contigs.RAST.CDS.2753 or ERR1022292.contigs.RAST.CDS.2746. MetaNetX MNXR55999.